5-phospho-alpha-D-ribose 1-diphosphate biosynthesis in Nonomuraea jiangxiensis

Class: Metabolic intermediate biosynthesis. Proteins placed by automatic annotation (unreviewed entries).

Sub-pathway: 5-phospho-alpha-D-ribose 1-diphosphate from D-ribose 5-phosphate (route I)
Step 1 of 1: ribose-phosphate diphosphokinase (EC 2.7.6.1). Genes: prs (SAMN05421869_107262, A0A1G8NXK2)
  D-ribose 5-phosphate + ATP = 5-phospho-alpha-D-ribose 1-diphosphate + AMP + H(+) [RHEA:15609]
